A KEGG organism pathway
Organism: Colossoma macropomum (tambaqui) (Eukaryotes > Animals > Fishes > Characiformes)
Derived from the reference map by orthology, which does not show that the pathway is active here.

Genes:
ngfrb (118809686): nerve growth factor receptor b [K02583]
nradd (118814452): tumor necrosis factor receptor superfamily member 16 [K02583]
ngfra (118821354): tumor necrosis factor receptor superfamily member 16 [K02583]
118805690: nicotinic acetylcholine receptor alpha-1 [K04803]
chrna1 (118807819): nicotinic acetylcholine receptor alpha-1 [K04803]
ncam2a (118798226): neural cell adhesion molecule 2 [K06491]
ncam1b (118800340): neural cell adhesion molecule 1b isoform X1 [K06491]
ncam1a (118820499): neural cell adhesion molecule 1a isoform X1 [K06491]
ncam2b (118821243): neural cell adhesion molecule 2 [K06491]
nectin4b (118796701): LOW QUALITY PROTEIN: nectin-4 [K06593]
nectin4a (118825741): nectin-4 [K06593]
npc1 (118796720): NPC intracellular cholesterol transporter 1 [K12385]

This pathway is Virion - Ebolavirus, Lyssavirus and Morbillivirus - Colossoma macropomum (tambaqui).
KEGG pathway cmao03265
Class: Genetic Information Processing > Information processing in viruses
